(S)-allantoin degradation in Prauserella isguenensis

Class: Nitrogen metabolism. Proteins placed by automatic annotation (unreviewed entries).

Sub-pathway: (S)-ureidoglycolate from allantoate (aminidohydrolase route)
Step 1 of 1: allantoicase (EC 3.5.3.4). Genes: alc (FHS23_003180, A0A839S235)
  allantoate + H2O = (S)-ureidoglycolate + urea [RHEA:11016]
